# Dca10858 targets

Organism: Dianthus caryophyllus
Source: PlantRegMap
Method: promoter scan with the factor's binding motif, no further support

Genes with the motif in their promoter (466):
Dca786, Dca35464, Dca2671, Dca21759, Dca50279, Dca14488, Dca24517, Dca59930, Dca62031, Dca482, Dca26996, Dca13302, Dca31302, Dca5457, Dca20721, Dca29712, Dca53135, Dca58675, Dca38946, Dca29648, Dca12207, Dca49986, Dca22068, Dca58760, Dca14576,
Dca51017, Dca35060, Dca47888, Dca22906, Dca33818, Dca20754, Dca14860, Dca25587, Dca41814, Dca29261, Dca10533, Dca10898, Dca12473, Dca8396, Dca5994, Dca23545, Dca54538, Dca55615, Dca18546, Dca12217, Dca58362, Dca7519, Dca25926, Dca49718, Dca61183,
Dca50119, Dca34677, Dca13569, Dca32573, Dca31274, Dca49431, Dca15610, Dca20521, Dca44093, Dca43352, Dca28663, Dca56346, Dca39298, Dca52897, Dca53224, Dca61180, Dca4264, Dca40125, Dca57461, Dca38764, Dca23981, Dca46588, Dca59321, Dca35727, Dca15447,
Dca25442, Dca3855, Dca58250, Dca16051, Dca53079, Dca50445, Dca52018, Dca15346, Dca31094, Dca14485, Dca4826, Dca47754, Dca47430, Dca7540, Dca2754, Dca26080, Dca51675, Dca34633, Dca6710, Dca11615, Dca20610, Dca28113, Dca17390, Dca61948, Dca20595,
Dca7356, Dca42357, Dca50751, Dca56681, Dca43197, Dca48992, Dca29854, Dca50969, Dca22786, Dca25929, Dca4616, Dca62473, Dca33029, Dca43334, Dca48889, Dca57387, Dca17091, Dca54967, Dca61401, Dca12276, Dca57795, Dca41751, Dca20428, Dca12231, Dca30183,
Dca5815, Dca14830, Dca44401, Dca25851, Dca44183, Dca29129, Dca11156, Dca57478, Dca45183, Dca9534, Dca53727, Dca2695, Dca53717, Dca15890, Dca12726, Dca43709, Dca60797, Dca7945, Dca1074, Dca62445, Dca53406, Dca17233, Dca10041, Dca56281, Dca13883,
Dca52550, Dca22887, Dca9727, Dca52964, Dca22379, Dca42328, Dca4229, Dca45892, Dca13736, Dca52247, Dca41502, Dca62447, Dca57143, Dca26812, Dca12891, Dca35785, Dca61559, Dca21493, Dca18667, Dca61792, Dca41902, Dca41987, Dca9285, Dca47714, Dca18700,
Dca55418, Dca61091, Dca44811, Dca19706, Dca58213, Dca32079, Dca35890, Dca61356, Dca37905, Dca38518, Dca21737, Dca2240, Dca52202, Dca740, Dca40368, Dca18903, Dca3356, Dca47357, Dca54325, Dca12033, Dca34372, Dca39112, Dca35613, Dca43172, Dca11853,
Dca15385, Dca9607, Dca50670, Dca50524, Dca40257, Dca60470, Dca53613, Dca34739, Dca9047, Dca51189, Dca625, Dca30729, Dca58020, Dca50968, Dca135, Dca60552, Dca18941, Dca6810, Dca20158, Dca22399, Dca26109, Dca48909, Dca39491, Dca30371, Dca17802,
Dca23848, Dca56843, Dca41033, Dca44220, Dca47748, Dca16078, Dca33913, Dca7594, Dca47793, Dca31737, Dca15483, Dca12516, Dca30998, Dca53157, Dca13330, Dca11565, Dca15484, Dca53331, Dca10850, Dca29544, Dca18543, Dca12040, Dca30817, Dca18723, Dca58252,
Dca34387, Dca35911, Dca42043, Dca52450, Dca57477, Dca7128, Dca26732, Dca6600, Dca13804, Dca46799, Dca48235, Dca54798, Dca58366, Dca43639, Dca46469, Dca17489, Dca13560, Dca24236, Dca38053, Dca57365, Dca29649, Dca44439, Dca49152, Dca20662, Dca28673,
Dca48716, Dca17993, Dca10931, Dca51783, Dca17498, Dca18785, Dca57581, Dca44583, Dca1296, Dca11827, Dca26806, Dca9254, Dca18735, Dca23696, Dca22234, Dca53531, Dca45894, Dca20373, Dca55012, Dca14174, Dca43938, Dca1937, Dca60248, Dca8095, Dca5713,
Dca9188, Dca10418, Dca35294, Dca31198, Dca45700, Dca42470, Dca34448, Dca26531, Dca10198, Dca14673, Dca5284, Dca30936, Dca377, Dca56832, Dca42984, Dca50718, Dca50194, Dca34285, Dca54797, Dca32365, Dca56760, Dca43009, Dca10271, Dca18940, Dca59612,
Dca12481, Dca12367, Dca47749, Dca14261, Dca48858, Dca28157, Dca8038, Dca12411, Dca62478, Dca42323, Dca46861, Dca46672, Dca26312, Dca52755, Dca40913, Dca37050, Dca50333, Dca23539, Dca42605, Dca56952, Dca46290, Dca32564, Dca9884, Dca10127, Dca56084,
Dca41772, Dca58730, Dca12811, Dca15867, Dca19394, Dca41516, Dca33510, Dca22928, Dca5996, Dca62132, Dca13544, Dca53307, Dca48047, Dca38708, Dca32530, Dca27256, Dca19393, Dca50924, Dca54286, Dca16111, Dca13561, Dca47320, Dca55939, Dca15413, Dca3179,
Dca45542, Dca29987, Dca46471, Dca33639, Dca6695, Dca14788, Dca19497, Dca24333, Dca18506, Dca37697, Dca39158, Dca32565, Dca49564, Dca21417, Dca788, Dca45185, Dca5342, Dca23274, Dca38967, Dca24924, Dca60847, Dca40181, Dca18464, Dca40950, Dca59368,
Dca9477, Dca46992, Dca16992, Dca47275, Dca53189, Dca24917, Dca36759, Dca27077, Dca38259, Dca59821, Dca41718, Dca1163, Dca61308, Dca287, Dca44991, Dca28467, Dca49432, Dca43792, Dca9223, Dca4958, Dca31109, Dca38763, Dca28725, Dca9887, Dca59359,
Dca46979, Dca15657, Dca50225, Dca29334, Dca4502, Dca41854, Dca10081, Dca57642, Dca32238, Dca41258, Dca42640, Dca4239, Dca25220, Dca47088, Dca14802, Dca5780, Dca37938, Dca21401, Dca47155, Dca24238, Dca16871, Dca53674, Dca9150, Dca13681, Dca7877,
Dca57404, Dca29995, Dca4157, Dca57671, Dca23097, Dca8247, Dca43742, Dca32364, Dca60612, Dca25735, Dca46160, Dca7919, Dca30181, Dca29601, Dca11096, Dca26569
